Alanine and Aspartate Metabolism in Sulfurihydrogenibium yellowstonense SS 5
Subsystem of EMBL GEMs Sulfurihydrogenibium yellowstonense SS 5, a genome-scale metabolic model of Sulfurihydrogenibium yellowstonense SS 5. It holds 5 reactions and 5 genes.
The model file names no subsystems; reactions are grouped by the subsystem or pathway that their identifiers have in BiGG, VMH, KEGG or MetaCyc, so a group may be only a fragment of its pathway.

reaction | equation | compartment | EC | gene rule | PMID
ALAR: Alanine racemase | L-Alanine <-> D-Alanine | cytosol | 5.1.1.1 | WP_043989016.1 | -
ALATA_L: L-alanine transaminase | 2-Oxoglutarate + L-Alanine <-> L-Glutamate + Pyruvate | cytosol | 2.6.1.2 | WP_007548039.1 | -
ASPTA: Aspartate transaminase | 2-Oxoglutarate + L-Aspartate <-> L-Glutamate + Oxaloacetate | cytosol | 2.6.1.1 | WP_007547090.1 | -
ASPTA6: E L-alanine-alpha-keto acid aminotransferase | L-Alanine + Oxaloacetate <-> L-Aspartate + Pyruvate | cytosol | 2.6.1.12 | WP_007545447.1 | -
ASPO1: L-aspartate oxidase | L-Aspartate + H2O + O2 -> Hydrogen peroxide + Ammonium + Oxaloacetate | cytosol | 1.4.3.2 | WP_007546041.1 | -